Pathway: Glycerolipid metabolism - Beggiatoa leptomitoformis
KEGG pathway blep00561
Organism: Beggiatoa leptomitoformis (Prokaryotes > Bacteria > other Gammaproteobacteria > Beggiatoa)
Projected from a reference pathway through KEGG orthologs, so not all of it need apply to this organism.
Class: Metabolism > Lipid metabolism

## Reactions
* 1-Acyl-sn-glycerol 3-phosphate => Phosphatidate. Phosphatidate + CoA <=> 1-Acyl-sn-glycerol 3-phosphate + Acyl-CoA (R02241, EC 2.3.1.51). Catalysed by 1-acyl-sn-glycerol-3-phosphate acyltransferase: AL038_08445.
* Acyl phosphate + sn-Glycerol 3-phosphate => 1-Acyl-sn-glycerol 3-phosphate. Acyl phosphate + sn-Glycerol 3-phosphate <=> 1-Acyl-sn-glycerol 3-phosphate + Orthophosphate (R12241, EC 2.3.1.275). Catalysed by acyl phosphate:glycerol-3-phosphate acyltransferase: plsY (AL038_09860).
* 1,2-Diacyl-sn-glycerol => 1,2-Diacyl-3-alpha-D-glucosyl-sn-glycerol. UDP-glucose + 1,2-Diacyl-sn-glycerol <=> UDP + 1,2-Diacyl-3-alpha-D-glucosyl-sn-glycerol (R10850, EC 2.4.1.337). Catalysed by 1,2-diacylglycerol 3-alpha-glucosyltransferase/glucuronosyltransferase: AL038_11730.
* Glycerol <=> D-Glyceraldehyde. Glycerol + NADP+ <=> D-Glyceraldehyde + NADPH + H+ (R01041, EC 1.1.1.2). Catalysed by alcohol dehydrogenase (NADP+): AL038_12080.
* Acyl-[acyl-carrier protein] => Acyl phosphate. Acyl-[acyl-carrier protein] + Orthophosphate <=> Acyl phosphate + Acyl-carrier protein (R12240, EC 2.3.1.274). Catalysed by phosphate acyltransferase: plsX (AL038_15035).
